# Thiamine metabolism - Kangiella geojedonensis
KEGG pathway kge00730
Organism: Kangiella geojedonensis (Prokaryotes > Bacteria > other Gammaproteobacteria > Kangiella)
The steps and any description are KEGG's general ones. This genome's genes are matched to them by orthology.
Class: Metabolism > Metabolism of cofactors and vitamins

[Thiamine biosynthesis, prokaryotes, AIR (+ DXP/tyrosine) => TMP/TPP (module M00127, partly present)]
Step 1: Sulfur-carrier protein => Adenylyl-[sulfur-carrier protein]. Reaction R07459. No gene is listed for this step.
Step 2: Adenylyl-[sulfur-carrier protein] => Thiocarboxy-[sulfur-carrier protein]. Reaction R07461. No gene is listed for this step.
Step 3: New starting compound: L-Tyrosine => Iminoglycine. Reaction R10246. No gene is listed for this step.
Step 4: 1-Deoxy-D-xylulose 5-phosphate + Iminoglycine + Thiocarboxy-[sulfur-carrier protein] => 2-[(2R,5Z)-2-Carboxy-4-methylthiazol-5(2H)-ylidene]ethyl phosphate. 1-Deoxy-D-xylulose 5-phosphate + Iminoglycine + Thiocarboxy-[sulfur-carrier protein] <=> 2-[(2R,5Z)-2-Carboxy-4-methylthiazol-5(2H)-ylidene]ethyl phosphate + Sulfur-carrier protein + 2 H2O (R10247, EC 2.8.1.10). Catalysed by thiazole synthase: TQ33_0039.
Step 5: 2-[(2R,5Z)-2-Carboxy-4-methylthiazol-5(2H)-ylidene]ethyl phosphate => 2-(2-Carboxy-4-methylthiazol-5-yl)ethyl phosphate. Reaction R09977. No gene is listed for this step.
Step 6: New starting compound: Aminoimidazole ribotide => 4-Amino-2-methyl-5-(phosphooxymethyl)pyrimidine. Aminoimidazole ribotide + S-Adenosyl-L-methionine <=> 4-Amino-2-methyl-5-(phosphooxymethyl)pyrimidine + 5'-Deoxyadenosine + L-Methionine + Formate + CO (R03472, EC 4.1.99.17). Catalysed by phosphomethylpyrimidine synthase: TQ33_0036.
Step 7: 4-Amino-2-methyl-5-(phosphooxymethyl)pyrimidine => 4-Amino-5-hydroxymethyl-2-methylpyrimidine diphosphate. ATP + 4-Amino-2-methyl-5-(phosphooxymethyl)pyrimidine <=> ADP + 4-Amino-5-hydroxymethyl-2-methylpyrimidine diphosphate (R04509, EC 2.7.4.7). Catalysed by hydroxymethylpyrimidine kinase / phosphomethylpyrimidine kinase / thiamine-phosphate diphosphorylase: TQ33_0040.
Step 8: 4-Amino-5-hydroxymethyl-2-methylpyrimidine diphosphate + 2-(2-Carboxy-4-methylthiazol-5-yl)ethyl phosphate => Thiamin monophosphate. 4-Amino-5-hydroxymethyl-2-methylpyrimidine diphosphate + 2-(2-Carboxy-4-methylthiazol-5-yl)ethyl phosphate <=> Thiamin monophosphate + Diphosphate + CO2 (R10712, EC 2.5.1.3). Catalysed by hydroxymethylpyrimidine kinase / phosphomethylpyrimidine kinase / thiamine-phosphate diphosphorylase: TQ33_0040.
Step 9: Thiamin monophosphate => Thiamin diphosphate. ATP + Thiamin monophosphate <=> ADP + Thiamin diphosphate (R00617, EC 2.7.4.16). Catalysed by thiamine-monophosphate kinase: TQ33_1887.

[Thiamine salvage pathway, HMP/HET => TMP (module M00899, partly present)]
Step 1: 5-(2-Hydroxyethyl)-4-methylthiazole => 4-Methyl-5-(2-phosphooxyethyl)thiazole. Reaction R04448. No gene is listed for this step.
Step 2: New starting compound: 4-Amino-5-hydroxymethyl-2-methylpyrimidine => 4-Amino-2-methyl-5-(phosphooxymethyl)pyrimidine. ATP + 4-Amino-5-hydroxymethyl-2-methylpyrimidine <=> ADP + 4-Amino-2-methyl-5-(phosphooxymethyl)pyrimidine (R03471, EC 2.7.1.49). Catalysed by hydroxymethylpyrimidine kinase / phosphomethylpyrimidine kinase / thiamine-phosphate diphosphorylase: TQ33_0040.
Step 3: 4-Amino-2-methyl-5-(phosphooxymethyl)pyrimidine => 4-Amino-5-hydroxymethyl-2-methylpyrimidine diphosphate. Reaction R04509 (TQ33_0040), as in step 7 of module M00127.
Step 4: 4-Amino-5-hydroxymethyl-2-methylpyrimidine diphosphate + 4-Methyl-5-(2-phosphooxyethyl)thiazole => Thiamin monophosphate. 4-Amino-5-hydroxymethyl-2-methylpyrimidine diphosphate + 4-Methyl-5-(2-phosphooxyethyl)thiazole <=> Diphosphate + Thiamin monophosphate (R03223, EC 2.5.1.3). Catalysed by hydroxymethylpyrimidine kinase / phosphomethylpyrimidine kinase / thiamine-phosphate diphosphorylase: TQ33_0040.

[Further reactions]
Glycine => Iminoglycine. Glycine + Oxygen <=> Iminoglycine + Hydrogen peroxide (R07463, EC 1.4.3.19). Catalysed by glycine oxidase: TQ33_0037.
Thiamin monophosphate => Thiamine. Thiamin monophosphate + H2O <=> Thiamine + Orthophosphate (R02135, EC 3.1.3.1, 3.1.3.100). Catalysed by alkaline phosphatase: TQ33_1278, TQ33_1279; ribosome biogenesis GTPase / thiamine phosphate phosphatase: TQ33_1858.
Thiamin diphosphate => Thiamin monophosphate. Thiamin diphosphate + H2O <=> Thiamin monophosphate + Orthophosphate (R00615, EC 3.6.1.-). Catalysed by ribosome biogenesis GTPase / thiamine phosphate phosphatase: TQ33_1858.
Thiamin diphosphate => Thiamin triphosphate. Thiamin diphosphate + ADP <=> Thiamin triphosphate + AMP (R11319, EC 2.7.4.3). Catalysed by adenylate kinase: TQ33_1269.
D-Glyceraldehyde 3-phosphate + Pyruvate => 1-Deoxy-D-xylulose 5-phosphate. Pyruvate + D-Glyceraldehyde 3-phosphate <=> 1-Deoxy-D-xylulose 5-phosphate + CO2 (R05636, EC 2.2.1.7). Catalysed by 1-deoxy-D-xylulose-5-phosphate synthase: TQ33_1885.
[Enzyme]-cysteine + L-Cysteine => [Enzyme]-S-sulfanylcysteine. [Enzyme]-cysteine + L-Cysteine <=> [Enzyme]-S-sulfanylcysteine + L-Alanine (R07460, EC 2.8.1.7). Catalysed by cysteine desulfurase: TQ33_0941.
